Organism: Oryza sativa Japonica Group
Source: PlantRegMap (part 1 of 2)

Genes with the motif in their promoter (1889):
ChrSy.fgenesh.gene.7, ChrSy.fgenesh.gene.85, ChrUn.fgenesh.gene.38, ChrUn.fgenesh.gene.68, ChrUn.fgenesh.gene.73, ChrUn.fgenesh.gene.93, HKT2;1, KIN14H, LOC_Os01g01060, LOC_Os01g01290, LOC_Os01g01520, LOC_Os01g01570, LOC_Os01g02334, LOC_Os01g02740, LOC_Os01g02760, LOC_Os01g02940, LOC_Os01g03620, LOC_Os01g03680, LOC_Os01g05240, LOC_Os01g05530, LOC_Os01g07150, LOC_Os01g07250, LOC_Os01g07350, LOC_Os01g07480, LOC_Os01g08000,
LOC_Os01g08200, LOC_Os01g08430, LOC_Os01g08710, LOC_Os01g09212, LOC_Os01g09300, LOC_Os01g09310, LOC_Os01g09470, LOC_Os01g09720, LOC_Os01g10110, LOC_Os01g10380, LOC_Os01g10470, LOC_Os01g10550, LOC_Os01g10820, LOC_Os01g11390, LOC_Os01g11830, LOC_Os01g11952, LOC_Os01g12100, LOC_Os01g12304, LOC_Os01g13450, LOC_Os01g14250, LOC_Os01g14330, LOC_Os01g15438, LOC_Os01g15470, LOC_Os01g15680, LOC_Os01g15970,
LOC_Os01g16360, LOC_Os01g16930, LOC_Os01g18120, LOC_Os01g18350, LOC_Os01g18460, LOC_Os01g18570, LOC_Os01g18830, LOC_Os01g18840, LOC_Os01g18860, LOC_Os01g19220, LOC_Os01g19400, LOC_Os01g19894, LOC_Os01g20200, LOC_Os01g20720, LOC_Os01g20880, LOC_Os01g20970, LOC_Os01g21210, LOC_Os01g21630, LOC_Os01g21940, LOC_Os01g22510, LOC_Os01g22980, LOC_Os01g23410, LOC_Os01g23620, LOC_Os01g23960, LOC_Os01g24330,
LOC_Os01g24470, LOC_Os01g24490, LOC_Os01g24500, LOC_Os01g25270, LOC_Os01g25320, LOC_Os01g25450, LOC_Os01g25650, LOC_Os01g27130, LOC_Os01g27670, LOC_Os01g27710, LOC_Os01g27720, LOC_Os01g27770, LOC_Os01g27920, LOC_Os01g28230, LOC_Os01g28590, LOC_Os01g28930, LOC_Os01g29300, LOC_Os01g29390, LOC_Os01g29409, LOC_Os01g31540, LOC_Os01g31680, LOC_Os01g31890, LOC_Os01g32900, LOC_Os01g32920, LOC_Os01g33590,
LOC_Os01g34140, LOC_Os01g34290, LOC_Os01g34310, LOC_Os01g34860, LOC_Os01g35560, LOC_Os01g36294, LOC_Os01g36350, LOC_Os01g36380, LOC_Os01g36420, LOC_Os01g36780, LOC_Os01g37130, LOC_Os01g37690, LOC_Os01g37710, LOC_Os01g37980, LOC_Os01g38244, LOC_Os01g38850, LOC_Os01g39190, LOC_Os01g39270, LOC_Os01g39750, LOC_Os01g39890, LOC_Os01g39940, LOC_Os01g39980, LOC_Os01g40110, LOC_Os01g40170, LOC_Os01g40250,
LOC_Os01g40540, LOC_Os01g40830, LOC_Os01g40930, LOC_Os01g41470, LOC_Os01g41516, LOC_Os01g41680, LOC_Os01g41760, LOC_Os01g42360, LOC_Os01g43150, LOC_Os01g43630, LOC_Os01g44170, LOC_Os01g44260, LOC_Os01g45160, LOC_Os01g45460, LOC_Os01g45630, LOC_Os01g45640, LOC_Os01g46230, LOC_Os01g46260, LOC_Os01g46700, LOC_Os01g46920, LOC_Os01g47870, LOC_Os01g48030, LOC_Os01g48370, LOC_Os01g48950, LOC_Os01g49690,
LOC_Os01g50030, LOC_Os01g50032, LOC_Os01g50180, LOC_Os01g51440, LOC_Os01g51540, LOC_Os01g51580, LOC_Os01g51740, LOC_Os01g51880, LOC_Os01g51920, LOC_Os01g52140, LOC_Os01g52170, LOC_Os01g52610, LOC_Os01g52980, LOC_Os01g54080, LOC_Os01g54180, LOC_Os01g54280, LOC_Os01g54340, LOC_Os01g54430, LOC_Os01g55080, LOC_Os01g55790, LOC_Os01g55950, LOC_Os01g56230, LOC_Os01g58530, LOC_Os01g58580, LOC_Os01g59130,
LOC_Os01g60060, LOC_Os01g60590, LOC_Os01g61710, LOC_Os01g61830, LOC_Os01g61870, LOC_Os01g61900, LOC_Os01g62050, LOC_Os01g62400, LOC_Os01g62410, LOC_Os01g62550, LOC_Os01g62570, LOC_Os01g62960, LOC_Os01g63110, LOC_Os01g63510, LOC_Os01g64300, LOC_Os01g64420, LOC_Os01g65220, LOC_Os01g65350, LOC_Os01g65640, LOC_Os01g65860, LOC_Os01g66290, LOC_Os01g66670, LOC_Os01g66730, LOC_Os01g66740, LOC_Os01g67030,
LOC_Os01g67620, LOC_Os01g67790, LOC_Os01g68830, LOC_Os01g69060, LOC_Os01g69850, LOC_Os01g70040, LOC_Os01g70330, LOC_Os01g70740, LOC_Os01g70940, LOC_Os01g71690, LOC_Os01g71970, LOC_Os01g72230, LOC_Os01g72460, LOC_Os01g73250, LOC_Os01g73320, LOC_Os01g73480, LOC_Os01g73540, LOC_Os01g73550, LOC_Os01g73750, LOC_Os01g73940, LOC_Os01g74010, LOC_Os01g74040, LOC_Os01g74130, LOC_Os01g74490, LOC_Os02g01326,
LOC_Os02g01860, LOC_Os02g02310, LOC_Os02g02810, LOC_Os02g03310, LOC_Os02g03420, LOC_Os02g03575, LOC_Os02g03750, LOC_Os02g03920, LOC_Os02g03940, LOC_Os02g04330, LOC_Os02g04700, LOC_Os02g05240, LOC_Os02g05450, LOC_Os02g05630, LOC_Os02g05700, LOC_Os02g05730, LOC_Os02g05900, LOC_Os02g06200, LOC_Os02g06500, LOC_Os02g06510, LOC_Os02g06605, LOC_Os02g06840, LOC_Os02g07360, LOC_Os02g07510, LOC_Os02g07610,
LOC_Os02g07620, LOC_Os02g07650, LOC_Os02g07709, LOC_Os02g07960, LOC_Os02g08490, LOC_Os02g09130, LOC_Os02g09160, LOC_Os02g09210, LOC_Os02g09290, LOC_Os02g09430, LOC_Os02g09490, LOC_Os02g09540, LOC_Os02g09640, LOC_Os02g09840, LOC_Os02g10510, LOC_Os02g10810, LOC_Os02g10960, LOC_Os02g11640, LOC_Os02g11670, LOC_Os02g11880, LOC_Os02g11900, LOC_Os02g12680, LOC_Os02g12970, LOC_Os02g13550, LOC_Os02g13850,
LOC_Os02g14190, LOC_Os02g15210, LOC_Os02g15220, LOC_Os02g15260, LOC_Os02g15380, LOC_Os02g15960, LOC_Os02g16000, LOC_Os02g16540, LOC_Os02g16709, LOC_Os02g17030, LOC_Os02g17390, LOC_Os02g17860, LOC_Os02g18040, LOC_Os02g18070, LOC_Os02g18080, LOC_Os02g18630, LOC_Os02g18690, LOC_Os02g18800, LOC_Os02g19020, LOC_Os02g19880, LOC_Os02g20670, LOC_Os02g21430, LOC_Os02g21490, LOC_Os02g22610, LOC_Os02g22710,
LOC_Os02g22750, LOC_Os02g24040, LOC_Os02g24500, LOC_Os02g24540, LOC_Os02g25260, LOC_Os02g25970, LOC_Os02g26014, LOC_Os02g26170, LOC_Os02g26404, LOC_Os02g26430, LOC_Os02g26510, LOC_Os02g26790, LOC_Os02g27780, LOC_Os02g27790, LOC_Os02g28720, LOC_Os02g29150, LOC_Os02g29840, LOC_Os02g29930, LOC_Os02g30160, LOC_Os02g30470, LOC_Os02g30540, LOC_Os02g32360, LOC_Os02g32880, LOC_Os02g33570, LOC_Os02g34070,
LOC_Os02g34160, LOC_Os02g34920, LOC_Os02g35710, LOC_Os02g35860, LOC_Os02g35960, LOC_Os02g36619, LOC_Os02g36850, LOC_Os02g37654, LOC_Os02g37940, LOC_Os02g37970, LOC_Os02g38140, LOC_Os02g38410, LOC_Os02g38420, LOC_Os02g38494, LOC_Os02g38550, LOC_Os02g38580, LOC_Os02g38910, LOC_Os02g40650, LOC_Os02g40710, LOC_Os02g40750, LOC_Os02g40900, LOC_Os02g40920, LOC_Os02g41710, LOC_Os02g42374, LOC_Os02g42470,
LOC_Os02g42497, LOC_Os02g42610, LOC_Os02g42750, LOC_Os02g42790, LOC_Os02g42890, LOC_Os02g43000, LOC_Os02g43040, LOC_Os02g43790, LOC_Os02g43850, LOC_Os02g44642, LOC_Os02g44730, LOC_Os02g44980, LOC_Os02g46500, LOC_Os02g46520, LOC_Os02g47140, LOC_Os02g47280, LOC_Os02g47605, LOC_Os02g47720, LOC_Os02g48320, LOC_Os02g48480, LOC_Os02g48620, LOC_Os02g48880, LOC_Os02g49140, LOC_Os02g49400, LOC_Os02g49480,
LOC_Os02g49880, LOC_Os02g49910, LOC_Os02g50130, LOC_Os02g51260, LOC_Os02g51550, LOC_Os02g52440, LOC_Os02g52850, LOC_Os02g53720, LOC_Os02g53750, LOC_Os02g54050, LOC_Os02g54230, LOC_Os02g54830, LOC_Os02g54970, LOC_Os02g55050, LOC_Os02g55330, LOC_Os02g55360, LOC_Os02g55850, LOC_Os02g55860, LOC_Os02g55880, LOC_Os02g56190, LOC_Os02g56280, LOC_Os02g57250, LOC_Os02g57410, LOC_Os02g57500, LOC_Os02g57820,
LOC_Os02g57880, LOC_Os02g57950, LOC_Os02g58220, LOC_Os03g01020, LOC_Os03g01320, LOC_Os03g01420, LOC_Os03g01490, LOC_Os03g01580, LOC_Os03g02570, LOC_Os03g02650, LOC_Os03g03120, LOC_Os03g03440, LOC_Os03g03450, LOC_Os03g04220, LOC_Os03g04530, LOC_Os03g04830, LOC_Os03g04900, LOC_Os03g05370, LOC_Os03g05760, LOC_Os03g05870, LOC_Os03g05950, LOC_Os03g06720, LOC_Os03g06930, LOC_Os03g07120, LOC_Os03g07390,
LOC_Os03g08470, LOC_Os03g09130, LOC_Os03g10240, LOC_Os03g10310, LOC_Os03g10360, LOC_Os03g10370, LOC_Os03g10750, LOC_Os03g11040, LOC_Os03g11060, LOC_Os03g11340, LOC_Os03g11960, LOC_Os03g12910, LOC_Os03g13730, LOC_Os03g13820, LOC_Os03g13950, LOC_Os03g14460, LOC_Os03g15130, LOC_Os03g15590, LOC_Os03g15750, LOC_Os03g17110, LOC_Os03g17432, LOC_Os03g17560, LOC_Os03g17634, LOC_Os03g17740, LOC_Os03g18350,
LOC_Os03g18380, LOC_Os03g18560, LOC_Os03g18980, LOC_Os03g19420, LOC_Os03g19560, LOC_Os03g20460, LOC_Os03g21050, LOC_Os03g21060, LOC_Os03g21120, LOC_Os03g21999, LOC_Os03g22750, LOC_Os03g22780, LOC_Os03g23060, LOC_Os03g24140, LOC_Os03g24430, LOC_Os03g24560, LOC_Os03g24650, LOC_Os03g24730, LOC_Os03g24910, LOC_Os03g24990, LOC_Os03g25080, LOC_Os03g25364, LOC_Os03g25500, LOC_Os03g25980, LOC_Os03g26680,
LOC_Os03g26791, LOC_Os03g27050, LOC_Os03g27420, LOC_Os03g27590, LOC_Os03g27670, LOC_Os03g27990, LOC_Os03g29190, LOC_Os03g29490, LOC_Os03g30370, LOC_Os03g30390, LOC_Os03g30470, LOC_Os03g30500, LOC_Os03g30519, LOC_Os03g31300, LOC_Os03g31986, LOC_Os03g32860, LOC_Os03g33280, LOC_Os03g33390, LOC_Os03g33740, LOC_Os03g34180, LOC_Os03g35870, LOC_Os03g36260, LOC_Os03g37330, LOC_Os03g37411, LOC_Os03g37500,
LOC_Os03g37750, LOC_Os03g37950, LOC_Os03g38500, LOC_Os03g38540, LOC_Os03g38810, LOC_Os03g39190, LOC_Os03g39850, LOC_Os03g39930, LOC_Os03g40010, LOC_Os03g40220, LOC_Os03g41030, LOC_Os03g41110, LOC_Os03g41320, LOC_Os03g41850, LOC_Os03g42100, LOC_Os03g42990, LOC_Os03g43340, LOC_Os03g43860, LOC_Os03g45270, LOC_Os03g45344, LOC_Os03g45990, LOC_Os03g46150, LOC_Os03g46770, LOC_Os03g47042, LOC_Os03g47070,
LOC_Os03g47370, LOC_Os03g47970, LOC_Os03g48000, LOC_Os03g48540, LOC_Os03g48626, LOC_Os03g48820, LOC_Os03g49140, LOC_Os03g49300, LOC_Os03g49524, LOC_Os03g49530, LOC_Os03g49600, LOC_Os03g50050, LOC_Os03g50100, LOC_Os03g50270, LOC_Os03g51150, LOC_Os03g51730, LOC_Os03g52180, LOC_Os03g52450, LOC_Os03g52510, LOC_Os03g53524, LOC_Os03g53590, LOC_Os03g53970, LOC_Os03g54220, LOC_Os03g55090, LOC_Os03g55560,
LOC_Os03g55890, LOC_Os03g56100, LOC_Os03g56820, LOC_Os03g57750, LOC_Os03g57799, LOC_Os03g57820, LOC_Os03g57920, LOC_Os03g58500, LOC_Os03g58930, LOC_Os03g59040, LOC_Os03g59070, LOC_Os03g59580, LOC_Os03g60390, LOC_Os03g60610, LOC_Os03g60670, LOC_Os03g60950, LOC_Os03g61060, LOC_Os03g61680, LOC_Os03g61730, LOC_Os03g61800, LOC_Os03g62270, LOC_Os03g62530, LOC_Os03g62770, LOC_Os03g62880, LOC_Os03g63930,
LOC_Os03g63980, LOC_Os03g64014, LOC_Os04g01070, LOC_Os04g02120, LOC_Os04g02620, LOC_Os04g03020, LOC_Os04g03310, LOC_Os04g03330, LOC_Os04g04000, LOC_Os04g04010, LOC_Os04g04430, LOC_Os04g04780, LOC_Os04g05380, LOC_Os04g05760, LOC_Os04g06260, LOC_Os04g06290, LOC_Os04g06830, LOC_Os04g07220, LOC_Os04g07400, LOC_Os04g07990, LOC_Os04g08034, LOC_Os04g08190, LOC_Os04g08250, LOC_Os04g08450, LOC_Os04g08760,
LOC_Os04g09880, LOC_Os04g10860, LOC_Os04g10970, LOC_Os04g11080, LOC_Os04g11620, LOC_Os04g11630, LOC_Os04g12170, LOC_Os04g12710, LOC_Os04g12820, LOC_Os04g13260, LOC_Os04g13510, LOC_Os04g13660, LOC_Os04g13880, LOC_Os04g14760, LOC_Os04g16280, LOC_Os04g16350, LOC_Os04g16440, LOC_Os04g16570, LOC_Os04g16830, LOC_Os04g16838, LOC_Os04g17340, LOC_Os04g17360, LOC_Os04g17390, LOC_Os04g18540, LOC_Os04g18670,
LOC_Os04g18810, LOC_Os04g18930, LOC_Os04g18950, LOC_Os04g19190, LOC_Os04g19940, LOC_Os04g20070, LOC_Os04g21660, LOC_Os04g21760, LOC_Os04g22020, LOC_Os04g22160, LOC_Os04g22170, LOC_Os04g22550, LOC_Os04g22930, LOC_Os04g24750, LOC_Os04g24920, LOC_Os04g25220, LOC_Os04g25470, LOC_Os04g25730, LOC_Os04g26090, LOC_Os04g26100, LOC_Os04g26340, LOC_Os04g26600, LOC_Os04g27300, LOC_Os04g27610, LOC_Os04g27720,
LOC_Os04g28040, LOC_Os04g28120, LOC_Os04g28940, LOC_Os04g29090, LOC_Os04g29350, LOC_Os04g29370, LOC_Os04g29450, LOC_Os04g29830, LOC_Os04g29940, LOC_Os04g29980, LOC_Os04g30760, LOC_Os04g31030, LOC_Os04g31120, LOC_Os04g32340, LOC_Os04g32600, LOC_Os04g33290, LOC_Os04g33380, LOC_Os04g33440, LOC_Os04g33640, LOC_Os04g34100, LOC_Os04g34250, LOC_Os04g34840, LOC_Os04g34970, LOC_Os04g35020, LOC_Os04g35160,
LOC_Os04g35190, LOC_Os04g35540, LOC_Os04g35620, LOC_Os04g36550, LOC_Os04g37520, LOC_Os04g37720, LOC_Os04g38480, LOC_Os04g38650, LOC_Os04g39110, LOC_Os04g39290, LOC_Os04g39350, LOC_Os04g39489, LOC_Os04g39580, LOC_Os04g39660, LOC_Os04g39670, LOC_Os04g40340, LOC_Os04g40570, LOC_Os04g40670, LOC_Os04g40820, LOC_Os04g40890, LOC_Os04g40920, LOC_Os04g40990, LOC_Os04g41400, LOC_Os04g41890, LOC_Os04g41980,
LOC_Os04g43290, LOC_Os04g44340, LOC_Os04g44460, LOC_Os04g44890, LOC_Os04g45480, LOC_Os04g45710, LOC_Os04g45740, LOC_Os04g46260, LOC_Os04g46840, LOC_Os04g47080, LOC_Os04g47620, LOC_Os04g48470, LOC_Os04g49060, LOC_Os04g49100, LOC_Os04g49350, LOC_Os04g49690, LOC_Os04g49720, LOC_Os04g49757, LOC_Os04g50080, LOC_Os04g50172, LOC_Os04g50864, LOC_Os04g51140, LOC_Os04g51450, LOC_Os04g51690, LOC_Os04g51786,
LOC_Os04g52140, LOC_Os04g52270, LOC_Os04g52280, LOC_Os04g52570, LOC_Os04g52680, LOC_Os04g52730, LOC_Os04g52860, LOC_Os04g53190, LOC_Os04g53195, LOC_Os04g53800, LOC_Os04g54930, LOC_Os04g56405, LOC_Os04g56610, LOC_Os04g57060, LOC_Os04g57240, LOC_Os04g57260, LOC_Os04g57580, LOC_Os04g57590, LOC_Os04g57880, LOC_Os04g58020, LOC_Os04g58030, LOC_Os04g58040, LOC_Os04g58100, LOC_Os04g58240, LOC_Os04g58330,
LOC_Os04g58800, LOC_Os04g58820, LOC_Os04g58850, LOC_Os04g59300, LOC_Os05g01690, LOC_Os05g01710, LOC_Os05g02020, LOC_Os05g02140, LOC_Os05g02190, LOC_Os05g02564, LOC_Os05g02670, LOC_Os05g02710, LOC_Os05g02790, LOC_Os05g03130, LOC_Os05g03410, LOC_Os05g04340, LOC_Os05g05710, LOC_Os05g06230, LOC_Os05g06250, LOC_Os05g06270, LOC_Os05g06570, LOC_Os05g06710, LOC_Os05g07380, LOC_Os05g07400, LOC_Os05g07500,
LOC_Os05g07520, LOC_Os05g07580, LOC_Os05g08040, LOC_Os05g08120, LOC_Os05g08150, LOC_Os05g08550, LOC_Os05g08854, LOC_Os05g08930, LOC_Os05g09290, LOC_Os05g09370, LOC_Os05g09400, LOC_Os05g10470, LOC_Os05g11080, LOC_Os05g11540, LOC_Os05g12220, LOC_Os05g12230, LOC_Os05g12474, LOC_Os05g12600, LOC_Os05g12770, LOC_Os05g12790, LOC_Os05g12804, LOC_Os05g13920, LOC_Os05g14510, LOC_Os05g14540, LOC_Os05g15100,
LOC_Os05g15710, LOC_Os05g15930, LOC_Os05g15940, LOC_Os05g16420, LOC_Os05g16740, LOC_Os05g16810, LOC_Os05g16970, LOC_Os05g16980, LOC_Os05g17604, LOC_Os05g18680, LOC_Os05g19530, LOC_Os05g19750, LOC_Os05g19920, LOC_Os05g19930, LOC_Os05g20160, LOC_Os05g20280, LOC_Os05g20750, LOC_Os05g22712, LOC_Os05g22860, LOC_Os05g23020, LOC_Os05g24100, LOC_Os05g25060, LOC_Os05g25420, LOC_Os05g25780, LOC_Os05g25900,
LOC_Os05g26080, LOC_Os05g26180, LOC_Os05g27230, LOC_Os05g27430, LOC_Os05g28380, LOC_Os05g28420, LOC_Os05g28790, LOC_Os05g28840, LOC_Os05g29850, LOC_Os05g30080, LOC_Os05g30500, LOC_Os05g30680, LOC_Os05g31610, LOC_Os05g32300, LOC_Os05g32474, LOC_Os05g33280, LOC_Os05g33730, LOC_Os05g33880, LOC_Os05g34180, LOC_Os05g34300, LOC_Os05g34800, LOC_Os05g35100, LOC_Os05g35594, LOC_Os05g35730, LOC_Os05g36330,
LOC_Os05g36370, LOC_Os05g38260, LOC_Os05g38430, LOC_Os05g38900, LOC_Os05g38940, LOC_Os05g38990, LOC_Os05g39040, LOC_Os05g39420, LOC_Os05g39760, LOC_Os05g40190, LOC_Os05g40240, LOC_Os05g40250, LOC_Os05g40320, LOC_Os05g41060, LOC_Os05g41210, LOC_Os05g41220, LOC_Os05g42010, LOC_Os05g42020, LOC_Os05g43510, LOC_Os05g43595, LOC_Os05g43830, LOC_Os05g43900, LOC_Os05g44170, LOC_Os05g44310, LOC_Os05g44320,
LOC_Os05g45260, LOC_Os05g45990, LOC_Os05g46290, LOC_Os05g46710, LOC_Os05g47550, LOC_Os05g48610, LOC_Os05g48630, LOC_Os05g49770, LOC_Os05g49900, LOC_Os05g50140, LOC_Os05g50470, LOC_Os05g50550, LOC_Os05g51060, LOC_Os05g51140, LOC_Os05g51290, LOC_Os05g51450, LOC_Os05g51500, LOC_Os05g51560, LOC_Os05g51640, LOC_Os05g51710, LOC_Os05g51990, LOC_Os06g01195, LOC_Os06g01200, LOC_Os06g01410, LOC_Os06g01630,
LOC_Os06g01830, LOC_Os06g02170, LOC_Os06g02290, LOC_Os06g02440, LOC_Os06g03770, LOC_Os06g03900, LOC_Os06g04640, LOC_Os06g05080, LOC_Os06g05130, LOC_Os06g06250, LOC_Os06g07030, LOC_Os06g07700, LOC_Os06g07740, LOC_Os06g07750, LOC_Os06g07770, LOC_Os06g07896, LOC_Os06g07905, LOC_Os06g08005, LOC_Os06g08060, LOC_Os06g08750, LOC_Os06g08800, LOC_Os06g09300, LOC_Os06g09580, LOC_Os06g09960, LOC_Os06g10050,
LOC_Os06g10180, LOC_Os06g10300, LOC_Os06g10520, LOC_Os06g11150, LOC_Os06g11590, LOC_Os06g12330, LOC_Os06g12440, LOC_Os06g12570, LOC_Os06g12740, LOC_Os06g12820, LOC_Os06g12860, LOC_Os06g12990, LOC_Os06g13350, LOC_Os06g13360, LOC_Os06g13740, LOC_Os06g13750, LOC_Os06g13900, LOC_Os06g13910, LOC_Os06g14200, LOC_Os06g14520, LOC_Os06g14680, LOC_Os06g14810, LOC_Os06g15410, LOC_Os06g15490, LOC_Os06g15560

Regulon: LOC_Os03g10140 targets
